Organism: Digitaria exilis
Source: MapMan bin assignment (PLAZA 5.0)

Genes assigned to this bin (1):
- Dexi2B01G0015640

MapMan bin: Cellular respiration > tricarboxylic acid cycle > succinate dehydrogenase complex > components > component SDH7
Identifier: 2.3.6.1.7
Parent bin: Cellular respiration > tricarboxylic acid cycle > succinate dehydrogenase complex > components
